Organism: Subtercola endophyticus AK-R2A1-2, genome GCF_021044565.1 (Actinomycetota); 6 of 10 orthologous groups of one pathway present.

- ThrA, Homoserine dehydrogenase (COG0460; EC 1.1.1.3): LQ955_RS04500 (WP_231027016.1, 446 aa)
  (1) L-homoserine + NAD(+) = L-aspartate 4-semialdehyde + NADH + H(+). (2) L-homoserine + NADP(+) = L-aspartate 4-semialdehyde + NADPH + H(+)
- MetC, Cystathionine gamma-synthase (COG0626; EC 2.5.1.48): LQ955_RS13010 (WP_231024943.1, 383 aa)
  O-succinyl-L-homoserine + L-cysteine = L,L-cystathionine + succinate + H(+)
- MET2, Homoserine O-acetyltransferase (COG2021; EC 2.3.1.31): LQ955_RS04345 (WP_231026988.1, 401 aa)
  L-homoserine + acetyl-CoA = O-acetyl-L-homoserine + CoA
- MET17, O-acetylhomoserine sulfhydrylase (COG2873; EC 2.5.1.49): LQ955_RS02840 (WP_231026727.1, 430 aa), LQ955_RS04350 (WP_231026989.1, 441 aa), LQ955_RS14915 (WP_231025289.1, 473 aa), LQ955_RS19575 (WP_231026134.1, 450 aa)
  O-acetyl-L-homoserine + methanethiol = L-methionine + acetate + H(+)
- MetE, Methionine synthase II (cobalamin-independent) (COG0620; EC 2.1.1.14): LQ955_RS14245 (WP_231025165.1, 369 aa), LQ955_RS14895 (WP_231025285.1, 342 aa)
  5-methyltetrahydropteroyltri-L-glutamate + L-homocysteine = tetrahydropteroyltri-L-glutamate + L-methionine
- MetK, S-adenosylmethionine synthetase (COG0192; EC 2.5.1.6): LQ955_RS05990 (WP_231027272.1, 398 aa)
  L-methionine + ATP + H2O = S-adenosyl-L-methionine + phosphate + diphosphate
Not found in this genome: MetA (COG1897), MetH1 (COG0646), MetH2 (COG1410), MetK2 (COG1812)

Pathway or system: Methionine biosynthesis.
